Organism: Sphaerotilus sulfidivorans D-507, genome GCF_008329925.1 (Betaproteobacteria); 2 of 3 orthologous groups of one pathway present.

- LipA, Lipoate synthase (COG0320; EC 2.8.1.8): EWH46_RS16530 (WP_149504833.1, 330 aa)
  [[Fe-S] cluster scaffold protein carrying a second [4Fe-4S](2+) cluster] + N(6)-octanoyl-L-lysyl-[protein] + 2 oxidized [2Fe-2S]-[ferredoxin] + 2 S-adenosyl-L-methionine + 4 H(+) = [[Fe-S] cluster scaffold protein] + N(6)-[(R)-dihydrolipoyl]-L-lysyl-[protein] + 4 Fe(3+) + 2 hydrogen sulfide + 2 5'-deoxyadenosine + 2 L-methionine + 2 reduced [2Fe-2S]-[ferredoxin]
- LipB, Lipoate-protein ligase B (COG0321; EC 2.3.1.181): EWH46_RS16535 (WP_149504834.1, 236 aa)
  octanoyl-[ACP] + L-lysyl-[protein] = N(6)-octanoyl-L-lysyl-[protein] + holo-[ACP] + H(+)
Not found in this genome: LplA (COG0095)

Pathway or system: Lipoate biosynthesis.
